RNA biosynthesis > RNA polymerase II-dependent transcription > PAF1C transcription initiation and elongation complex > CDC73/PHP component
Galdieria sulphuraria, MapMan bin assignment (Mercator4 X4, Ensembl Plants 39)

Identifier: 15.3.3.5
Parent bin: RNA biosynthesis > RNA polymerase II-dependent transcription > PAF1C transcription initiation and elongation complex

Genes assigned to this bin (1):
- Gasu_35890 (PAF1 complex protein)
